A KEGG organism pathway
Organism: Brevundimonas vancanneytii (Prokaryotes > Bacteria > Alphaproteobacteria > Brevundimonas)
Genes are placed on KEGG's reference pathway by orthology. The organism may not use every step.

## Reactions
- Benzene => Phenol. Benzene + Oxygen + NADH + H+ <=> Phenol + NAD+ + H2O (R10042, EC 1.14.13.244). Catalysed by phenol/toluene 2-monooxygenase (NADH) P3/A3: tmoA (NCTC9239_03026); phenol/toluene 2-monooxygenase (NADH) P1/A1: mphL (NCTC9239_03024); phenol/toluene 2-monooxygenase (NADH) P2/A2: dmpM (NCTC9239_03025); phenol/toluene 2-monooxygenase (NADH) P0/A0: NCTC9239_03023.
- Phenol => Catechol. Phenol + Oxygen + NADH + H+ <=> Catechol + NAD+ + H2O (R10043, EC 1.14.13.244). Catalysed by phenol/toluene 2-monooxygenase (NADH) P3/A3: tmoA; phenol/toluene 2-monooxygenase (NADH) P1/A1: mphL; phenol/toluene 2-monooxygenase (NADH) P2/A2: dmpM; phenol/toluene 2-monooxygenase (NADH) P0/A0: NCTC9239_03023.
- 2,5-Dichloro-carboxymethylenebut-2-en-4-olide => 2,5-Dichloro-4-oxohex-2-enedioate. 2,5-Dichloro-carboxymethylenebut-2-en-4-olide + H2O <=> 2,5-Dichloro-4-oxohex-2-enedioate (R06835, EC 3.1.1.45). Catalysed by carboxymethylenebutenolidase: clcD (NCTC9239_03147).
- cis-2-Chloro-4-carboxymethylenebut-2-en-1,4-olide => 2-Chloromaleylacetate. cis-2-Chloro-4-carboxymethylenebut-2-en-1,4-olide + H2O <=> 2-Chloromaleylacetate (R05511, EC 3.1.1.45). Catalysed by carboxymethylenebutenolidase: clcD.
- trans-4-Carboxymethylenebut-2-en-4-olide => 2-Maleylacetate. trans-4-Carboxymethylenebut-2-en-4-olide + H2O <=> 2-Maleylacetate (R06838, EC 3.1.1.45). Catalysed by carboxymethylenebutenolidase: clcD.
- 4-Chlorocatechol => 3-Chloro-cis,cis-muconate. 4-Chlorocatechol + Oxygen <=> 3-Chloro-cis,cis-muconate (R04258, EC 1.13.11.1). Catalysed by catechol 1,2-dioxygenase: catA (NCTC9239_03017).
- cis-4-Carboxymethylenebut-2-en-4-olide => 2-Maleylacetate. cis-4-Carboxymethylenebut-2-en-4-olide + H2O <=> 2-Maleylacetate (R03893, EC 3.1.1.45). Catalysed by carboxymethylenebutenolidase: clcD.
- 3-Chloro-cis,cis-muconate => Protoanemonin. 3-Chloro-cis,cis-muconate <=> Protoanemonin + Hydrochloric acid + CO2 (R05390, EC 5.5.1.1). Catalysed by muconate cycloisomerase: catB (NCTC9239_03015).
- Protoanemonin => cis-Acetylacrylate. Protoanemonin + H2O <=> cis-Acetylacrylate (R05510, EC 3.1.1.45). Catalysed by carboxymethylenebutenolidase: clcD.
- Tetrachlorocatechol => Tetrachloro-cis,cis-muconate. Tetrachlorocatechol + Oxygen <=> Tetrachloro-cis,cis-muconate (R09134, EC 1.13.11.1). Catalysed by catechol 1,2-dioxygenase: catA.
- 2,3,5-Trichlorodienelactone => 2,3,5-Trichloromaleylacetate. 2,3,5-Trichlorodienelactone + H2O <=> 2,3,5-Trichloromaleylacetate (R09136, EC 3.1.1.45). Catalysed by carboxymethylenebutenolidase: clcD.

Name of this pathway: Chlorocyclohexane and chlorobenzene degradation - Brevundimonas vancanneytii
KEGG pathway bvy00361
Class: Metabolism > Xenobiotics biodegradation and metabolism
